Lipoprotein biosynthesis (N-acyl transfer) in Gammaproteobacteria bacterium LSUCC0057

Class: Protein modification. Proteins placed by automatic annotation (unreviewed entries).

Member: apolipoprotein N-acyltransferase (EC 2.3.1.269). Genes: lnt (E3W66_09605, A0A4Y8UHH6)
  N-terminal S-1,2-diacyl-sn-glyceryl-L-cysteinyl-[lipoprotein] + a glycerophospholipid = N-acyl-S-1,2-diacyl-sn-glyceryl-L-cysteinyl-[lipoprotein] + a 2-acyl-sn-glycero-3-phospholipid + H(+) [RHEA:48228]
